Organism: Ictidomys tridecemlineatus
Source: Rat Genome Database Pathway Ontology annotations
Evidence codes: ISO sequence orthology

Genes annotated directly: ISO from SMPDB (4):
Agtr1 Agt Ren LOC101968921

Pathway: spirapril pharmacodynamics pathway
The pathway of spirapril-target interaction and of the biochemical or physiological responses to drug. The drug is an ACE inhibitor used for the treatment of hypertension and also for other cardiovascular and kidney diseases. Genetic variations can cause differences in the response of the organism to the drug.
Identifier: PW:0001827
Parent terms: is a ACE inhibitor pharmacodynamics pathway; is a spirapril drug pathway
